Glycolysis in Thermosinus carboxydivorans Nor1
Subsystem of EMBL GEMs Thermosinus carboxydivorans Nor1, a genome-scale metabolic model of Thermosinus carboxydivorans Nor1. It holds 3 reactions and 1 gene.
The model file names no subsystems; reactions are grouped by the subsystem or pathway that their identifiers have in BiGG, VMH, KEGG or MetaCyc, so a group may be only a fragment of its pathway.

- ATP + 2 H+ + 2-Dehydro-D-gluconate -> ADP + 6-Phospho-2-dehydro-D-gluconate in the cytosol. Dehydrogluconokinase (EC 2.7.1.13), no gene assigned.
- NADPH + 6-Phospho-2-dehydro-D-gluconate <-> 6-Phospho-D-gluconate + 2 H+ + NADP+ in the cytosol. Phosphogluconate 2 dehydrogenase (EC 1.1.1.43), encoded by WP_007289381.1.
- FAD [cytosol] + D-Gluconate [periplasm] <-> FADH2 [cytosol] + 2-Dehydro-D-gluconate [periplasm]. GADktpp (EC 1.1.99.3), no gene assigned.